# naproxen pharmacodynamics pathway

Organism: Chlorocebus sabaeus
Source: Rat Genome Database Pathway Ontology annotations
Evidence codes: ISO sequence orthology

The pathway of naproxen-target interaction and of the biochemical or physiological responses to drug. Naproxen is an inhibitor of cyclooxygenase enzymes used in the treatment of pain and inflammation. Genetic variations can cause differences in the response of the organism to the drug.

Genes annotated directly: ISO from SMPDB (27):
AKR1C3, ALOX12, ALOX12B, ALOX15, ALOX15B, ALOX5, CYP2B6, CYP2C8, CYP2E1, CYP2J2, CYP2U1, CYP4F3, CYP4F8, EPHX2, GGT1, GPX1, LOC103218526, LTA4H, LTC4S, PLA2G4B, PRXL2B, PTGDS, PTGES, PTGIS, PTGS1,
PTGS2, TBXAS1

Identifier: PW:0001915
Parent terms: is a naproxen drug pathway
